Vesicle trafficking > post-Golgi trafficking > clathrin coated vesicle (CCV) machinery > CCV accessory factor activities > regulatory protein (MTV1)
Solanum lycopersicum, MapMan bin assignment (PLAZA 5.0)

Identifier: 22.3.1.8.3
Parent bin: Vesicle trafficking > post-Golgi trafficking > clathrin coated vesicle (CCV) machinery > CCV accessory factor activities

Genes assigned to this bin (1):
- LOC101262807 (protein MODIFIED TRANSPORT TO THE VACUOLE 1)
